Protoporphyrin-IX biosynthesis in Brevundimonas alba

Class: Porphyrin-containing compound metabolism. Proteins placed by automatic annotation (unreviewed entries).

Sub-pathway: 5-aminolevulinate from glycine
Step 1 of 1: 5-aminolevulinate synthase (EC 2.3.1.37). Genes: GGQ87_002591 (A0A7X5YLS2)
  succinyl-CoA + glycine + H(+) = 5-aminolevulinate + CO2 + CoA [RHEA:12921]

Sub-pathway: coproporphyrinogen-III from 5-aminolevulinate
Step 1 of 4: porphobilinogen synthase (EC 4.2.1.24). Genes: GGQ87_002584 (A0A7X6BPT5)
  2 5-aminolevulinate = porphobilinogen + 2 H2O + H(+) [RHEA:24064]
Step 2 of 4: hydroxymethylbilane synthase (EC 2.5.1.61). Genes: hemC (GGQ87_000798, A0A7X5YL57)
  4 porphobilinogen + H2O = hydroxymethylbilane + 4 NH4(+) [RHEA:13185]
Step 4 of 4: uroporphyrinogen decarboxylase (EC 4.1.1.37). Genes: hemE (GGQ87_000984, A0A7X5YK56)
  uroporphyrinogen III + 4 H(+) = coproporphyrinogen III + 4 CO2 [RHEA:19865]

Sub-pathway: protoporphyrinogen-IX from coproporphyrinogen-III (O2 route)
Step 1 of 1: coproporphyrinogen oxidase (EC 1.3.3.3). Genes: hemF (GGQ87_000321, A0A7X5YHW4)
  coproporphyrinogen III + O2 + 2 H(+) = protoporphyrinogen IX + 2 CO2 + 2 H2O [RHEA:18257]

Sub-pathway: protoporphyrin-IX from protoporphyrinogen-IX
Step 1 of 1. Genes: GGQ87_000986 (A0A7X5YIT0)
  protoporphyrinogen IX + 3 A = protoporphyrin IX + 3 AH2 [RHEA:62000]
